Glycerol degradation via glycerol kinase pathway in Jimgerdemannia flammicorona

Class: Polyol metabolism. Proteins placed by automatic annotation (unreviewed entries).

Other members. Genes: BC938DRAFT_476548 (A0A433PG57)
